Pip5k1c
Organism: Rattus norvegicus (translated from human by orthology)
Identifier: A0A0G2JU72

Regulation collected from pathway and interaction resources:
- A0A8I5Y5L2 activates Pip5k1c [ACSN, Adhesome, KEGG, Wang; PMID 10679324, 11152757, 12480336, 14681219, 16212495, 12874273]
- Src (Proto-oncogene tyrosine-protein kinase Src) activates Pip5k1c [Adhesome, PhosphoSite, RLIMS-P, SIGNOR, Wang, iPTMnet, phosphoELM; PMID 14691141, 15623515, 15738269, 16616931, 20850356]
- Cdh1 (Cadherin-1) activates Pip5k1c [HINT, InnateDB, Lit-BM-17, Wang; PMID 17261850, 22850631, 22375065]
- Cdk5 (Cyclin-dependent kinase 5) inhibits Pip5k1c [HPRD, HPRD-phos, PhosphoSite, SIGNOR, dbPTM, iPTMnet; PMID 17290217, 30040488, 15738269]
- Btk acts on Pip5k1c [HPRD, NetPath, PhosphoPoint, SPIKE, Wang; PMID 14614850, 15046600]
- Pdpk1 acts on Pip5k1c [PhosphoSite; PMID 27775029, 30555634]
- Rhoa (Transforming protein RhoA) activates Pip5k1c [Adhesome, KEGG, Wang; PMID 10592173, 14681219]
- Arf6 (ADP-ribosylation factor 6) activates Pip5k1c [BioGRID, HPRD, KEGG, Wang; PMID 12847086]
- Csk (Tyrosine-protein kinase CSK) acts on Pip5k1c [dbPTM; PMID 15738269]
- Ctnnd1 activates Pip5k1c [InnateDB, Wang; PMID 17261850]
- Egfr activates Pip5k1c [Sparser, Wang; PMID 28388589]
- Rock1 activates Pip5k1c [Adhesome, Wang; PMID 10592173]
- Rps6kb1 (Ribosomal protein S6 kinase beta-1) inhibits Pip5k1c [PhosphoSite, SIGNOR; PMID 27780861]
- Signalling regulators without a cited paper, each acts on Pip5k1c: Akt1 [PhosphoSite, iPTMnet]; Cdk1, Mapk3 [HPRD, PhosphoSite, iPTMnet]; Mapk1 [iPTMnet]; Prkd1 [PhosphoSite]
- Signalling regulators without a cited paper, each activates Pip5k1c: Ctnna1, Ctnnb1, Egf, Rac2, Rock2 [Wang]
- Ezh2 represses transcription of Pip5k1c [ExTRI, TRRUST; PMID 21216957]
- Zfp263 regulates transcription of Pip5k1c [ENCODE-proximal, PAZAR, ReMap, DoRothEA confidence B; PMID 19887448]
- Binding partners, no direction known: Actb [KEGG, Wang]; Pld1 [Adhesome, Wang; PMID 11032811]; Ptpn6 [Adhesome, Wang; PMID 15849189]; Tln1 [Adhesome, BioGRID, IntAct, Wang; PMID 15618517, 16616931, 23572508, 35044719]; Vcl [KEGG, Wang]